Protoheme biosynthesis in Komagataeibacter swingsii

Class: Porphyrin-containing compound metabolism. Proteins placed by automatic annotation (unreviewed entries).

Sub-pathway: protoheme from protoporphyrin-IX
Step 1 of 1: protoporphyrin ferrochelatase (EC 4.98.1.1); coproporphyrin ferrochelatase (EC 4.99.1.9). Genes: hemH (CFR76_05375, A0A2V4S5C8)
  heme b + 2 H(+) = protoporphyrin IX + Fe(2+) [RHEA:22584]
  Fe-coproporphyrin III + 2 H(+) = coproporphyrin III + Fe(2+) [RHEA:49572]
